Zfc3h1
Organism: Mus musculus (translated from human by orthology)
Evidence: text mining, prediction, high-throughput screens or automatic expansion of pathway diagrams; not curated as such by hand
Identifier: B2RT41

Text-mined or predicted regulation:
- Gli2 (Transcription activator GLI2) represses transcription of Zfc3h1 [TFactS, DoRothEA confidence D; PMID 14691458]
- Transcription factors without a cited paper, each regulates transcription of Zfc3h1: Brca1, Yy1 [ENCODE-proximal]; Ctcf, Foxa1, Gata3, Mitf, Spi1, Stat1 [PAZAR, DoRothEA confidence D]; E2f1, E2f2 [RegNetwork, TRED, DoRothEA confidence D]; Glyr1, Six5 [ReMap, DoRothEA confidence D]; Sox10 [JASPAR, ReMap, DoRothEA confidence C]; Zbtb33 [ENCODE-proximal, ReMap, DoRothEA confidence D]